Paraburkholderia_fungorum_MAG_05_testmultiplegenomes (TheMEMOLab/SalmonMicrobialGenomeAtlas_SMGA): Folate metabolism
Organism: Paraburkholderia fungorum
23 reactions and 29 genes.

1. 4-amino-4-deoxychorismate synthase (ADCS), EC 2.6.1.85
   chorismate + L-glutamine -> 4-amino-4-deoxychorismate + L-glutamate  (cytosol)
   Genes: Paraburkholderia_fungorum_MAG_05__testmultiplegenomes.RAST.CDS.1057 or Paraburkholderia_fungorum_MAG_05__testmultiplegenomes.RAST.CDS.6225

2. 4-aminobenzoate synthase (ADCL), EC 4.1.3.38
   4-amino-4-deoxychorismate -> 4-Aminobenzoate + H+ + Pyruvate  (cytosol)
   Genes: Paraburkholderia_fungorum_MAG_05__testmultiplegenomes.RAST.CDS.6225

3. dihydropteroate synthase (DHPS)
   2-Amino-4-hydroxy-6-hydroxymethyl-7,8-dihydropteridine + 4-Aminobenzoate -> Dihydropteroate + H2O  (cytosol)
   Genes: Paraburkholderia_fungorum_MAG_05__testmultiplegenomes.RAST.CDS.4469 or Paraburkholderia_fungorum_MAG_05__testmultiplegenomes.RAST.CDS.6221

4. dihydrofolate synthase (DHFS), EC 6.3.2.12, 6.3.2.17
   ATP + Dihydropteroate + L-glutamate -> ADP + 7,8-Dihydrofolate + H+ + phosphate  (cytosol)
   Genes: (Paraburkholderia_fungorum_MAG_05__testmultiplegenomes.RAST.CDS.2749 or Paraburkholderia_fungorum_MAG_05__testmultiplegenomes.RAST.CDS.2272) and (Paraburkholderia_fungorum_MAG_05__testmultiplegenomes.RAST.CDS.2749 or Paraburkholderia_fungorum_MAG_05__testmultiplegenomes.RAST.CDS.2272)

5. dihydrofolate reductase (DHFOR2)
   7,8-Dihydrofolate + NADP+ <-> Folate + NADPH  (cytosol)
   Genes: Paraburkholderia_fungorum_MAG_05__testmultiplegenomes.RAST.CDS.7110 or Paraburkholderia_fungorum_MAG_05__testmultiplegenomes.RAST.CDS.4357

6. Dihydrofolate Reductase (DHFR), EC 1.5.1.3
   7,8-Dihydrofolate + H+ + NADPH <-> NADP+ + 5,6,7,8-Tetrahydrofolate  (cytosol)
   Genes: Paraburkholderia_fungorum_MAG_05__testmultiplegenomes.RAST.CDS.7110 or Paraburkholderia_fungorum_MAG_05__testmultiplegenomes.RAST.CDS.4357

7. rxn03005 (THFHL)
   N2-Formyl-N1-(5-phospho-D-ribosyl)glycinamide + 2 H+ + 5,6,7,8-Tetrahydrofolate <-> N1-(5-Phospho-D-ribosyl)glycinamide + H2O + 5,10-Methenyltetrahydrofolate  (cytosol)
   Genes: Paraburkholderia_fungorum_MAG_05__testmultiplegenomes.RAST.CDS.5011

8. aminomethyltransferase (FOMETR)
   5-formyltetrahydrofolate(2-) + H+ <-> H2O + 5,10-Methenyltetrahydrofolate  (cytosol)
   Genes: Paraburkholderia_fungorum_MAG_05__testmultiplegenomes.RAST.CDS.5514 or Paraburkholderia_fungorum_MAG_05__testmultiplegenomes.RAST.CDS.9253 or Paraburkholderia_fungorum_MAG_05__testmultiplegenomes.RAST.CDS.3002 or Paraburkholderia_fungorum_MAG_05__testmultiplegenomes.RAST.CDS.2734

9. Methenyltetrahydrofolate Cyclohydrolase (MTHFC), EC 1.5.1.15, 3.5.4.9
   H2O + 5,10-Methenyltetrahydrofolate <-> 10-Formyltetrahydrofolate + H+  (cytosol)
   Genes: Paraburkholderia_fungorum_MAG_05__testmultiplegenomes.RAST.CDS.2514 or Paraburkholderia_fungorum_MAG_05__testmultiplegenomes.RAST.CDS.2727

10. Folylpolyglutamate Synthetase (10Fthf) (FPGS7)
   10-Formyltetrahydrofolate + ATP + 4 L-glutamate -> 10-formyltetrahydrofolate-[Glu](5) + ADP + 3 H2O + H+ + phosphate  (cytosol)
   Genes: (Paraburkholderia_fungorum_MAG_05__testmultiplegenomes.RAST.CDS.2272 or Paraburkholderia_fungorum_MAG_05__testmultiplegenomes.RAST.CDS.2749) and (Paraburkholderia_fungorum_MAG_05__testmultiplegenomes.RAST.CDS.2272 or Paraburkholderia_fungorum_MAG_05__testmultiplegenomes.RAST.CDS.2749)

11. formyltetrahydrofolate deformylase (FTHFD), EC 3.5.1.10
   10-Formyltetrahydrofolate + H2O -> Formate + H+ + 5,6,7,8-Tetrahydrofolate  (cytosol)
   Genes: Paraburkholderia_fungorum_MAG_05__testmultiplegenomes.RAST.CDS.8223 or Paraburkholderia_fungorum_MAG_05__testmultiplegenomes.RAST.CDS.3012 or Paraburkholderia_fungorum_MAG_05__testmultiplegenomes.RAST.CDS.2728

12. Methylenetetrahydrofolate Dehydrogenase (NADP) (MTHFD), EC 1.5.1.5
   5,10-Methylenetetrahydrofolate + NADP+ <-> 5,10-Methenyltetrahydrofolate + NADPH  (cytosol)
   Genes: Paraburkholderia_fungorum_MAG_05__testmultiplegenomes.RAST.CDS.2727 or Paraburkholderia_fungorum_MAG_05__testmultiplegenomes.RAST.CDS.2514

13. dihydropteroate synthase (FOLD3), EC 2.5.1.15
   2-Amino-4-hydroxy-6-hydroxymethyl-7,8-dihydropteridine diphosphate + 4-Aminobenzoate -> Dihydropteroate + Diphosphate  (cytosol)
   Genes: Paraburkholderia_fungorum_MAG_05__testmultiplegenomes.RAST.CDS.4469 or Paraburkholderia_fungorum_MAG_05__testmultiplegenomes.RAST.CDS.6221

14. alkaline phosphatase (Dihydroneopterin) (AKP1), EC 3.1.3.1
   7,8-dihydroneopterin 3-triphosphate(4-) + 3 H2O -> Dihydroneopterin + 2 H+ + 3 phosphate  (cytosol)
   Genes: Paraburkholderia_fungorum_MAG_05__testmultiplegenomes.RAST.CDS.1233

15. dihydroneopterin aldolase (DHNPA)
   Dihydroneopterin -> 2-Amino-4-hydroxy-6-hydroxymethyl-7,8-dihydropteridine + glycolaldehyde  (cytosol)
   Genes: Paraburkholderia_fungorum_MAG_05__testmultiplegenomes.RAST.CDS.7111

16. 2-amino-4-hydroxy-6-hydroxymethyldihydropteridine diphosphokinase (HPPK)
   2-Amino-4-hydroxy-6-hydroxymethyl-7,8-dihydropteridine + ATP -> 2-Amino-4-hydroxy-6-hydroxymethyl-7,8-dihydropteridine diphosphate + AMP + H+  (cytosol)
   Genes: Paraburkholderia_fungorum_MAG_05__testmultiplegenomes.RAST.CDS.6221

17. Dihydroneopterin triphosphate pyrophosphatase (DNTPPA), EC 3.6.1.67
   7,8-dihydroneopterin 3-triphosphate(4-) + H2O -> Dihydroneopterin monophosphate + H+ + Diphosphate  (cytosol)
   Genes: Paraburkholderia_fungorum_MAG_05__testmultiplegenomes.RAST.CDS.4912

18. 5-Formethyltetrahydrofolate Cyclo-Ligase (FTHFCL), EC 6.3.3.2
   5-formyltetrahydrofolate(2-) + ATP -> ADP + 5,10-Methenyltetrahydrofolate + phosphate  (cytosol)
   Genes: Paraburkholderia_fungorum_MAG_05__testmultiplegenomes.RAST.CDS.7103 or Paraburkholderia_fungorum_MAG_05__testmultiplegenomes.RAST.CDS.2750

19. methylenetetrahydrofolate reductase NADPH2 (METFR)
   5-Methyltetrahydrofolate + NADP+ <-> 2 H+ + 5,10-Methylenetetrahydrofolate + NADPH  (cytosol)
   Genes: Paraburkholderia_fungorum_MAG_05__testmultiplegenomes.RAST.CDS.7086

20. GTP 7, 8-8, 9-Dihydrolase (r0120), EC 3.5.4.16
   GTP + H2O -> Formamidopyrimidine nucleoside triphosphate  (cytosol)
   Genes: Paraburkholderia_fungorum_MAG_05__testmultiplegenomes.RAST.CDS.2213 or (Paraburkholderia_fungorum_MAG_05__testmultiplegenomes.RAST.CDS.1250 or Paraburkholderia_fungorum_MAG_05__testmultiplegenomes.RAST.CDS.6433)

21. Formamidopyrimidine Nucleoside Triphosphate 7, 8-8, 9-Dihydrolase (r0775), EC 3.5.4.16
   Formamidopyrimidine nucleoside triphosphate + H2O -> 2,5-Diaminopyrimidine nucleoside triphosphate + Formate + H+  (cytosol)
   Genes: Paraburkholderia_fungorum_MAG_05__testmultiplegenomes.RAST.CDS.2213 or (Paraburkholderia_fungorum_MAG_05__testmultiplegenomes.RAST.CDS.6433 or Paraburkholderia_fungorum_MAG_05__testmultiplegenomes.RAST.CDS.1250)

22. GTP 7, 8-8, 9-Dihydrolase (r0777), EC 3.5.4.16
   2,5-Diaminopyrimidine nucleoside triphosphate -> 2,5-Diamino-6-(5-triphosphoryl-3,4-trihydroxy-2-oxopentyl)- amino-4-oxopyrimidine  (cytosol)
   Genes: Paraburkholderia_fungorum_MAG_05__testmultiplegenomes.RAST.CDS.2213 or (Paraburkholderia_fungorum_MAG_05__testmultiplegenomes.RAST.CDS.1250 or Paraburkholderia_fungorum_MAG_05__testmultiplegenomes.RAST.CDS.6433) or Paraburkholderia_fungorum_MAG_05__testmultiplegenomes.RAST.CDS.581

23. 2-Amino-4-Hydroxy-6- (Erythro-1, 2, 3-Trihydroxypropyl) Dihydropteridine Triphosphate 7, 8-8, 9-Dihydrolase (r0708), EC 3.5.4.16
   7,8-dihydroneopterin 3-triphosphate(4-) + H2O -> 2,5-Diamino-6-(5-triphosphoryl-3,4-trihydroxy-2-oxopentyl)- amino-4-oxopyrimidine  (cytosol)
   Genes: Paraburkholderia_fungorum_MAG_05__testmultiplegenomes.RAST.CDS.1011 or Paraburkholderia_fungorum_MAG_05__testmultiplegenomes.RAST.CDS.2213 or (Paraburkholderia_fungorum_MAG_05__testmultiplegenomes.RAST.CDS.1250 or Paraburkholderia_fungorum_MAG_05__testmultiplegenomes.RAST.CDS.6433)